N(7)-methylguanine-tRNA biosynthesis in Mycoplasma todarodis

Class: tRNA modification. Proteins placed by automatic annotation (unreviewed entries).

Member: tRNA (guanine(46)-N(7))-methyltransferase (EC 2.1.1.33). Genes: trmB (C4B25_00810, A0A4R0XXS8)
  guanosine(46) in tRNA + S-adenosyl-L-methionine = N(7)-methylguanosine(46) in tRNA + S-adenosyl-L-homocysteine [RHEA:42708]
